Protein glycosylation in Lachancea mirantina

Class: Protein modification. Proteins placed by automatic annotation (unreviewed entries).

Member: UDP-N-acetylglucosamine--dolichyl-phosphate N-acetylglucosaminephosphotransferase (EC 2.7.8.15). Genes: LAMI_0F07976G (A0A1G4K029)
  a di-trans,poly-cis-dolichyl phosphate + UDP-N-acetyl-alpha-D-glucosamine = an N-acetyl-alpha-D-glucosaminyl-diphospho-di-trans,poly-cis-dolichol + UMP [RHEA:13289]
Member: chitobiosyldiphosphodolichol beta-mannosyltransferase (EC 2.4.1.142). Genes: LAMI_0E10088G (A0A1G4JPB6)
  an N,N'-diacetylchitobiosyl-diphospho-di-trans,poly-cis-dolichol + GDP-alpha-D-mannose = a beta-D-Man-(1->4)-beta-D-GlcNAc-(1->4)-alpha-D-GlcNAc-diphospho-di-trans,poly-cis-dolichol + GDP + H(+) [RHEA:13865]
Member: dolichyldiphosphatase (EC 3.6.1.43). Genes: LAMI_0B02982G (A0A1G4IU88)
  a di-trans,poly-cis-dolichyl diphosphate + H2O = a di-trans,poly-cis-dolichyl phosphate + phosphate + H(+) [RHEA:14385]
Member: dolichyl-phosphate-mannose--protein mannosyltransferase (EC 2.4.1.109). Genes: LAMI_0A07932G (A0A1G4IR82), LAMI_0C03488G (A0A1G4J215), LAMI_0H03378G (A0A1G4KEK8)
  a di-trans,poly-cis-dolichyl beta-D-mannosyl phosphate + L-seryl-[protein] = 3-O-(alpha-D-mannosyl)-L-seryl-[protein] + a di-trans,poly-cis-dolichyl phosphate + H(+) [RHEA:17377]
  a di-trans,poly-cis-dolichyl beta-D-mannosyl phosphate + L-threonyl-[protein] = 3-O-(alpha-D-mannosyl)-L-threonyl-[protein] + a di-trans,poly-cis-dolichyl phosphate + H(+) [RHEA:53396]
Member: dolichyl-phosphate beta-D-mannosyltransferase (EC 2.4.1.83). Genes: LAMI_0E05226G (A0A1G4JLG8)
  a di-trans,poly-cis-dolichyl phosphate + GDP-alpha-D-mannose = a di-trans,poly-cis-dolichyl beta-D-mannosyl phosphate + GDP [RHEA:21184]
Member: dolichyl-diphosphooligosaccharide--protein glycotransferase (EC 2.4.99.18). Genes: LAMI_0D06568G (A0A1G4JBZ4)
  a di-trans,poly-cis-dolichyl diphosphooligosaccharide + L-asparaginyl-[protein] = N(4)-(oligosaccharide-(1->4)-N-acetyl-beta-D-glucosaminyl-(1->4)-N-acetyl-beta-D-glucosaminyl)-L-asparaginyl-[protein] + a di-trans,poly-cis-dolichyl diphosphate + H(+) [RHEA:22980]
Member: GDP-Man:Man2GlcNAc2-PP-dolichol alpha-1,6-mannosyltransferase (EC 2.4.1.257); GDP-Man:Man1GlcNAc2-PP-dolichol alpha-1,3-mannosyltransferase (EC 2.4.1.132). Genes: LAMI_0G10264G (A0A1G4KAQ6)
  an alpha-D-Man-(1->3)-beta-D-Man-(1->4)-beta-D-GlcNAc-(1->4)-alpha-D-GlcNAc-diphospho-di-trans,poly-cis-dolichol + GDP-alpha-D-mannose = an alpha-D-Man-(1->3)-[alpha-D-Man-(1->6)]-beta-D-Man-(1->4)-beta-D-GlcNAc-(1->4)-alpha-D-GlcNAc-diphospho-di-trans,poly-cis-dolichol + GDP + H(+) [RHEA:29519]
  a beta-D-Man-(1->4)-beta-D-GlcNAc-(1->4)-alpha-D-GlcNAc-diphospho-di-trans,poly-cis-dolichol + GDP-alpha-D-mannose = an alpha-D-Man-(1->3)-beta-D-Man-(1->4)-beta-D-GlcNAc-(1->4)-alpha-D-GlcNAc-diphospho-di-trans,poly-cis-dolichol + GDP + H(+) [RHEA:29515]
Member: GDP-Man:Man3GlcNAc2-PP-dolichol alpha-1,2-mannosyltransferase (EC 2.4.1.131). Genes: LAMI_0E04368G (A0A1G4JKL4)
  an alpha-D-Man-(1->3)-[alpha-D-Man-(1->6)]-beta-D-Man-(1->4)-beta-D-GlcNAc-(1->4)-alpha-D-GlcNAc-diphospho-di-trans,poly-cis-dolichol + 2 GDP-alpha-D-mannose = an alpha-D-Man-(1->2)-alpha-D-Man-(1->2)-alpha-D-Man-(1->3)-[alpha-D-Man-(1->6)]-beta-D-Man-(1->4)-beta-D-GlcNAc-(1->4)-alpha-D-GlcNAc-diphospho-di-trans,poly-cis-dolichol + 2 GDP + 2 H(+) [RHEA:29523]
Member: dolichyl-P-Man:Man5GlcNAc2-PP-dolichol alpha-1,3-mannosyltransferase (EC 2.4.1.258). Genes: LAMI_0D05138G (A0A1G4JAY5)
  an alpha-D-Man-(1->2)-alpha-D-Man-(1->2)-alpha-D-Man-(1->3)-[alpha-D-Man-(1->6)]-beta-D-Man-(1->4)-beta-D-GlcNAc-(1->4)-alpha-D-GlcNAc-diphospho-di-trans,poly-cis-dolichol + a di-trans,poly-cis-dolichyl beta-D-mannosyl phosphate = an alpha-D-Man-(1->2)-alpha-D-Man-(1->2)-alpha-D-Man-(1->3)-[alpha-D-Man-(1->3)-alpha-D-Man-(1->6)]-beta-D-Man-(1->4)-beta-D-GlcNAc-(1->4)-alpha-D-GlcNAc-diphospho-di-trans,poly-cis-dolichol + a di-trans,poly-cis-dolichyl phosphate + H(+) [RHEA:29527]
Member: dolichyl-P-Man:Man7GlcNAc2-PP-dolichol alpha-1,6-mannosyltransferase (EC 2.4.1.260). Genes: LAMI_0G11650G (A0A1G4KB13)
  an alpha-D-Man-(1->2)-alpha-D-Man-(1->2)-alpha-D-Man-(1->3)-[alpha-D-Man-(1->2)-alpha-D-Man-(1->3)-alpha-D-Man-(1->6)]-beta-D-Man-(1->4)-beta-D-GlcNAc-(1->4)-alpha-D-GlcNAc-diphospho-di-trans,poly-cis-dolichol + a di-trans,poly-cis-dolichyl beta-D-mannosyl phosphate = an alpha-D-Man-(1->2)-alpha-D-Man-(1->2)-alpha-D-Man-(1->3)-[alpha-D-Man-(1->2)-alpha-D-Man-(1->3)-[alpha-D-Man-(1->6)]-alpha-D-Man-(1->6)]-beta-D-Man-(1->4)-beta-D-GlcNAc-(1->4)-alpha-D-GlcNAc-diphospho-di-trans,poly-cis-dolichol + a di-trans,poly-cis-dolichyl phosphate + H(+) [RHEA:29535]
Member: dolichyl-P-Glc:Glc2Man9GlcNAc2-PP-dolichol alpha-1,2-glucosyltransferase (EC 2.4.1.256). Genes: LAMI_0G02366G (A0A1G4K7S8)
  an alpha-D-Glc-(1->3)-alpha-D-Glc-(1->3)-alpha-D-Man-(1->2)-alpha-D-Man-(1->2)-alpha-D-Man-(1->3)-[alpha-D-Man-(1->2)-alpha-D-Man-(1->3)-[alpha-D-Man-(1->2)-alpha-D-Man-(1->6)]-alpha-D-Man-(1->6)]-beta-D-Man-(1->4)-beta-D-GlcNAc-(1->4)-alpha-D-GlcNAc-diphospho-di-trans,poly-cis-dolichol + a di-trans,poly-cis-dolichyl beta-D-glucosyl phosphate = a alpha-D-Glc-(1->2)-alpha-D-Glc-(1->3)-alpha-D-Glc-(1->3)-alpha-D-Man-(1->2)-alpha-D-Man-(1->2)-alpha-D-Man-(1->3)-[alpha-D-Man-(1->2)-alpha-D-Man-(1->3)-[alpha-D-Man-(1->2)-alpha-D-Man-(1->6)]-alpha-D-Man-(1->6)]-beta-D-Man-(1->4)-beta-D-GlcNAc-(1->4)-alpha-D-GlcNAc-diphospho-di-trans,poly-cis-dolichol + a di-trans,poly-cis-dolichyl phosphate + H(+) [RHEA:29543]
Member: dolichyl-P-Glc:Glc1Man9GlcNAc2-PP-dolichol alpha-1,3-glucosyltransferase (EC 2.4.1.265). Genes: LAMI_0H09846G (A0A1G4KGS7)
  an alpha-D-Glc-(1->3)-alpha-D-Man-(1->2)-alpha-D-Man-(1->2)-alpha-D-Man-(1->3)-[alpha-D-Man-(1->2)-alpha-D-Man-(1->3)-[alpha-D-Man-(1->2)-alpha-D-Man-(1->6)]-alpha-D-Man-(1->6)]-beta-D-Man-(1->4)-beta-D-GlcNAc-(1->4)-alpha-D-GlcNAc-diphospho-di-trans,poly-cis-dolichol + a di-trans,poly-cis-dolichyl beta-D-glucosyl phosphate = an alpha-D-Glc-(1->3)-alpha-D-Glc-(1->3)-alpha-D-Man-(1->2)-alpha-D-Man-(1->2)-alpha-D-Man-(1->3)-[alpha-D-Man-(1->2)-alpha-D-Man-(1->3)-[alpha-D-Man-(1->2)-alpha-D-Man-(1->6)]-alpha-D-Man-(1->6)]-beta-D-Man-(1->4)-beta-D-GlcNAc-(1->4)-alpha-D-GlcNAc-diphospho-di-trans,poly-cis-dolichol + a di-trans,poly-cis-dolichyl phosphate + H(+) [RHEA:31307]
Member: ditrans,polycis-polyprenyl diphosphate synthase [(2E,6E)-farnesyl diphosphate specific] (EC 2.5.1.87). Genes: LAMI_0E11540G (A0A1G4JPI9)
  n isopentenyl diphosphate + (2E,6E)-farnesyl diphosphate = a di-trans,poly-cis-polyprenyl diphosphate + n diphosphate [RHEA:53008]
Member: dolichyl-phosphate-mannose--protein mannosyltransferase (EC 2.4.1.109). Genes: LAMI_0E02080G (A0A1G4JJ48), LAMI_0F06546G (A0A1G4JZ02)
  a di-trans,poly-cis-dolichyl beta-D-mannosyl phosphate + L-threonyl-[protein] = 3-O-(alpha-D-mannosyl)-L-threonyl-[protein] + a di-trans,poly-cis-dolichyl phosphate + H(+) [RHEA:53396]
  a di-trans,poly-cis-dolichyl beta-D-mannosyl phosphate + L-seryl-[protein] = 3-O-(alpha-D-mannosyl)-L-seryl-[protein] + a di-trans,poly-cis-dolichyl phosphate + H(+) [RHEA:17377]
Member: polyprenal reductase (EC 1.3.1.94). Genes: LAMI_0G12024G (A0A1G4KB83)
  a di-trans,poly-cis-dolichal + NADP(+) = a di-trans,poly-cis-polyprenal + NADPH + H(+) [RHEA:80727]
Other members. Genes: LAMI_0B07866G (A0A1G4IXG3), LAMI_0D00826G (A0A1G4J923), LAMI_0D03070G (A0A1G4J9F4), LAMI_0D13058G (A0A1G4JG41), LAMI_0E05600G (A0A1G4JL90), LAMI_0F06106G (A0A1G4JYQ5), LAMI_0F14620G (A0A1G4K424), LAMI_0H09054G (A0A1G4KGQ8)
